Cell cycle organisation > DNA replication > elongation > DNA polymerase alpha complex > primase component POLA3
Carica papaya, MapMan bin assignment (PLAZA 5.0)

Identifier: 13.2.3.1.3
Parent bin: Cell cycle organisation > DNA replication > elongation > DNA polymerase alpha complex

Genes assigned to this bin (1):
- Cpa.g.sc43.82
